Organism: Palleronia aestuarii. Proteins placed by automatic annotation (unreviewed entries).

Member: anhydro-N-acetylmuramic acid kinase (EC 2.7.1.170). Genes: anmK (LX81_01462, A0A2W7NM62)
  1,6-anhydro-N-acetyl-beta-muramate + ATP + H2O = N-acetyl-D-muramate 6-phosphate + ADP + H(+) [RHEA:24952]

Pathway: 1,6-anhydro-N-acetylmuramate degradation (amino-sugar metabolism) in Palleronia aestuarii.
